queuosine biosynthesis II (queuine salvage)

Organism: Oryza rufipogon
Source: OrufipogonCyc enzyme list, placed on PMN pathways by enzyme name (computationally predicted pathway/genome database)

Reaction steps:
1. queuine + a guanine34 in tRNA => a queuosine34 in tRNA + guanine (EC 2.4.2.64; QUEUOSINE-TRNA-RIBOSYLTRANSFERASE-RXN)
   enzyme: tRNA-guanine(34) transglycosylase, encoded by ORUFI09G14490, ORUFI10G02140

Genes (2): ORUFI09G14490, ORUFI10G02140

Identifier: PWY-8105
Pathway class: Queuosine Biosynthesis and Salvage
Evidence in the reference record: computational
